D-glycero-D-manno-heptose 7-phosphate biosynthesis in Ramlibacter lithotrophicus

Class: Carbohydrate biosynthesis. Proteins placed by automatic annotation (unreviewed entries).

Sub-pathway: D-glycero-alpha-D-manno-heptose 7-phosphate and D-glycero-beta-D-manno-heptose 7-phosphate from sedoheptulose 7-phosphate
Step 1 of 1: D-sedoheptulose-7-phosphate isomerase (EC 5.3.1.28). Genes: gmhA (RAMLITH_20435, A0A7X6DJ95)
  2 D-sedoheptulose 7-phosphate = D-glycero-alpha-D-manno-heptose 7-phosphate + D-glycero-beta-D-manno-heptose 7-phosphate [RHEA:27489]
